Dravet syndrome
Gallus gallus pathway, WikiPathways WP5200
This pathway was inferred from Homo sapiens pathway WP5200.gpml (WP5200_r140209) with a 90.0% conversion rate.
Classified as: disease pathway; GABAergic interneuron; pyramidal neuron; neuron; Dravet syndrome

Dravet syndrome is a rare form of epilepsy. Between 70% and 80% of patients carry sodium channel α1 subunit gene (SCN1A) loss of function mutations. Truncating mutations (early stop codon) account for about 40% and have a significant correlation with an earlier age of seizures onset. The mutations lead to haploinsufficiency of the voltage-gated sodium channel α subunit NaV1.1 in the of GABAergic inhibitory interneurons in the brain. 
Mutations in other genes like KCNA1, CHD2, PCDH19 and STXBP1 can also lead to Dravet syndrome.

Interactions (the order is not curated; it follows the arrows of the diagram):
1. Na⁺ -> Na⁺ (inhibited by SCN8A)
2. Na⁺ -> Na⁺ (catalysed by Nav1.1 [sarcoplasmic reticulum])
3. Na⁺ stimulates KCNA2
4. (SCN3B, SCN2B, SCN1B, SCN4B) binds Nav1.1 [sarcoplasmic reticulum]
5. Nav1.1 [sarcoplasmic reticulum] => Nav1.1 [sarcoplasmic reticulum] (catalysed by AKT1 [sarcoplasmic reticulum])
6. SCN1B [sarcoplasmic reticulum] -| SCN3A [sarcoplasmic reticulum] (In absence of SCN1B, expression of SCN3A is found in interneurons in the hippocampus and dentate gyrus in mice while not present in wild type; PMID 15102918)
7. SCN1B [sarcoplasmic reticulum] stimulates Nav1.1 [sarcoplasmic reticulum] (PMID 15102918)
8. SCN4B [sarcoplasmic reticulum] stimulates Nav1.1 [sarcoplasmic reticulum]
9. SNTA1 [sarcoplasmic reticulum] -> Nav1.1 [sarcoplasmic reticulum] (PMID 9412493)
10. GABA [vesicle] -> GABA (catalysed by Syntaxin [vesicle])
11. depolarization action potential is linked to PRKCA
12. STXBP1 => STXBP1 (catalysed by PRKCA; PMID 17442248)
13. STXBP1 stimulates Syntaxin [vesicle]
14. PIK3CA stimulates PRR5L:MLST8:PRR5:MAPKAP1:RICTOR:MTOR complex (PMID 30425336)
15. PRR5L:MLST8:PRR5:MAPKAP1:RICTOR:MTOR complex stimulates AKT1 [sarcoplasmic reticulum] (PMID 30425336)
16. FGF13 binds Nav1.1 [sarcoplasmic reticulum] (PMID 21566136)
17. Ca²⁺ stimulates CALM1 (PMID 21726526)
18. Ca²⁺ is required for PCDH19
19. CALM1 stimulates CAMK2A (PMID 21726526)
20. CAMK2A -| Nav1.1 [sarcoplasmic reticulum] (PMID 21726526)
21. TNF stimulates Nav1.1 [sarcoplasmic reticulum] (PMID 26112872)
22. TNF stimulates NFKB1 (PMID 26112872, 15077147)
23. TNF stimulates MAPK11 (PMID 26112872)
24. NFKB1 stimulates Nav1.1 [sarcoplasmic reticulum] (PMID 26112872)
25. MAPK11 stimulates Nav1.1 [sarcoplasmic reticulum] (PMID 26112872)
26. CHD2 [nucleus] -> SCN1A [nucleus]
27. SCN1A [nucleus] drives transcription or translation of Nav1.1 [sarcoplasmic reticulum] (stimulated by TNF; PMID 31904125, 26112872)
28. K⁺ -> K⁺ (catalysed by KCNA2)
29. K⁺ -> K⁺
30. K⁺ -> K⁺ (catalysed by HCN1)

Genes and proteins (29): PRR5L, PRKCA, SNTA1, MLST8, SCN8A, Nav1.2, PRR5, KCNA2, SCN1A, FGF13, MAPKAP1, STXBP1, SCN3B, NFKB1, HCN1, Nav1.1, CHD2, CAMK2A, PCDH19, RICTOR, SCN3A, PIK3CA, SCN2B, MTOR, AKT1, CALM1, MAPK11, SCN1B, SCN4B

Metabolites: K⁺, Ca²⁺, GABA, Syntaxin, Na⁺

Diagram labels: Voltage-gated sodium channels, alpha subunits; Nav1.1 voltage-gated sodium channel; Exocytosis of neurotransmitters (GABA) in synaptic cleft; mTORC2; α subunit binds only two different β subunits, either a β1 or β3 and a β2 or β4.; repolarization after action potential; cell-cell adhesion and recognition; influences gene expression by chromatin modelling; Nucleus; GABAergic inhibitory interneuron; Excitatory pyramidal neuron
Notes on components:
- SNTA1: Guides the positioning of Nav1.1 on the membrane
References:
- Chen C et al. (2004) Mice lacking sodium channel beta1 subunits display defects in neuronal excitability, sodium channel expression, and nodal architecture. J Neurosci. PMID 15102918
- Bouza AA et al. (2018) Voltage-Gated Sodium Channel β Subunits and Their Related Diseases. Handb Exp Pharmacol. PMID 28965169
- Mei D et al. (2019) Dravet syndrome as part of the clinical and genetic spectrum of sodium channel epilepsies and encephalopathies. Epilepsia. PMID 31904125
- Gee SH et al. (1998) Interaction of muscle and brain sodium channels with multiple members of the syntrophin family of dystrophin-associated proteins. J Neurosci. PMID 9412493
- Wada T et al. (2004) Mitogen-activated protein kinases in apoptosis regulation. Oncogene. PMID 15077147
- Gaudioso C et al. (2011) Calmodulin and calcium differentially regulate the neuronal Nav1.1 voltage-dependent sodium channel. Biochem Biophys Res Commun. PMID 21726526
- Chen W et al. (2015) Tumor necrosis factor-α enhances voltage-gated Na⁺ currents in primary culture of mouse cortical neurons. J Neuroinflammation. PMID 26112872
- Wang C et al. (2011) Identification of novel interaction sites that determine specificity between fibroblast growth factor homologous factors and voltage-gated sodium channels. J Biol Chem. PMID 21566136
- Mossmann D et al. (2018) mTOR signalling and cellular metabolism are mutual determinants in cancer. Nat Rev Cancer. PMID 30425336
- Wierda KD et al. (2007) Interdependence of PKC-dependent and PKC-independent pathways for presynaptic plasticity. Neuron. PMID 17442248